A KEGG organism pathway
Organism: Thermodesulfobium narugense (Prokaryotes > Bacteria > Thermodesulfobiota > Thermodesulfobium)
Derived from the reference map by orthology, which does not show that the pathway is active here.
Only part of this genome's gene assignments is listed here.

[Reaction sequence 1]
(1) GTP => Formamidopyrimidine nucleoside triphosphate. GTP + H2O <=> Formamidopyrimidine nucleoside triphosphate (R00428, EC 3.5.4.16). Catalysed by GTP cyclohydrolase IA: Thena_1769.
(2) Formamidopyrimidine nucleoside triphosphate => 2,5-Diaminopyrimidine nucleoside triphosphate. Formamidopyrimidine nucleoside triphosphate + H2O <=> 2,5-Diaminopyrimidine nucleoside triphosphate + Formate (R05046, EC 3.5.4.16). Catalysed by GTP cyclohydrolase IA: Thena_1769.
(3) 2,5-Diaminopyrimidine nucleoside triphosphate <=> 2,5-Diamino-6-(5'-triphosphoryl-3',4'-trihydroxy-2'-oxopentyl)-amino-4-oxopyrimidine (R05048, EC 3.5.4.16). Catalysed by GTP cyclohydrolase IA: Thena_1769.
(4) 2,5-Diamino-6-(5'-triphosphoryl-3',4'-trihydroxy-2'-oxopentyl)-amino-4-oxopyrimidine => 7,8-Dihydroneopterin 3'-triphosphate. 7,8-Dihydroneopterin 3'-triphosphate + H2O <=> 2,5-Diamino-6-(5'-triphosphoryl-3',4'-trihydroxy-2'-oxopentyl)-amino-4-oxopyrimidine (R04639, EC 3.5.4.16). Catalysed by GTP cyclohydrolase IA: Thena_1769.
(5) 7,8-Dihydroneopterin 3'-triphosphate => 6-Carboxy-5,6,7,8-tetrahydropterin. 7,8-Dihydroneopterin 3'-triphosphate + H2O <=> 6-Carboxy-5,6,7,8-tetrahydropterin + Acetaldehyde + Triphosphate (R09959, EC 4.1.2.50). Catalysed by 6-pyruvoyltetrahydropterin/6-carboxytetrahydropterin synthase: Thena_0977, Thena_1469.
(6) 6-Carboxy-5,6,7,8-tetrahydropterin => 7-Carboxy-7-carbaguanine. 6-Carboxy-5,6,7,8-tetrahydropterin <=> 7-Carboxy-7-carbaguanine + Ammonia (R10002, EC 4.3.99.3). Catalysed by 7-carboxy-7-deazaguanine synthase: Thena_1468.
(7) 7-Carboxy-7-carbaguanine => 7-Cyano-7-carbaguanine. 2 ATP + Ammonia + 7-Carboxy-7-carbaguanine <=> 2 AMP + 2 Diphosphate + 7-Cyano-7-carbaguanine (R09978, EC 6.3.4.20). Catalysed by 7-cyano-7-deazaguanine synthase: Thena_1568.
(8) 7-Cyano-7-carbaguanine => 7-Aminomethyl-7-carbaguanine. 7-Aminomethyl-7-carbaguanine + 2 NADP+ <=> 7-Cyano-7-carbaguanine + 2 NADPH + 2 H+ (R07605, EC 1.7.1.13). Catalysed by 7-cyano-7-deazaguanine reductase: Thena_1759.

[Reaction sequence 2 (genes listed for only part of it)]
(1) GTP => Formamidopyrimidine nucleoside triphosphate. Reaction R00428 (Thena_1769), as in step 1 of reaction sequence 1.
(2) Formamidopyrimidine nucleoside triphosphate => 2,5-Diaminopyrimidine nucleoside triphosphate. Reaction R05046 (Thena_1769), as in step 2 of reaction sequence 1.
(3) 2,5-Diaminopyrimidine nucleoside triphosphate => 2,5-Diamino-6-(5'-triphosphoryl-3',4'-trihydroxy-2'-oxopentyl)-amino-4-oxopyrimidine. Reaction R05048 (Thena_1769), as in step 3 of reaction sequence 1.
(4) 2,5-Diamino-6-(5'-triphosphoryl-3',4'-trihydroxy-2'-oxopentyl)-amino-4-oxopyrimidine => 7,8-Dihydroneopterin 3'-triphosphate. Reaction R04639 (Thena_1769), as in step 4 of reaction sequence 1.
(5) 7,8-Dihydroneopterin 3'-triphosphate => Dihydroneopterin phosphate. Reaction R04638.
(6) Dihydroneopterin phosphate => 7,8-Dihydroneopterin. Reaction R04621.
Alternative to steps 5-6: 7,8-Dihydroneopterin 3'-triphosphate => 7,8-Dihydroneopterin. 7,8-Dihydroneopterin 3'-triphosphate + 3 H2O <=> 7,8-Dihydroneopterin + 3 Orthophosphate (R04620, EC 3.1.3.1). Catalysed by alkaline phosphatase: Thena_1259.
(7) 7,8-Dihydroneopterin => 6-(Hydroxymethyl)-7,8-dihydropterin. Reaction R03504.
(8) 6-(Hydroxymethyl)-7,8-dihydropterin => 6-Hydroxymethyl-7,8-dihydropterin diphosphate. ATP + 6-(Hydroxymethyl)-7,8-dihydropterin <=> AMP + 6-Hydroxymethyl-7,8-dihydropterin diphosphate (R03503, EC 2.7.6.3). Catalysed by 2-amino-4-hydroxy-6-hydroxymethyldihydropteridine diphosphokinase: Thena_1771.
(9) From the product of step 7: 6-(Hydroxymethyl)-7,8-dihydropterin => Dihydropteroate. 6-(Hydroxymethyl)-7,8-dihydropterin + 4-Aminobenzoate <=> Dihydropteroate + H2O (R03066, EC 2.5.1.15). Catalysed by dihydropteroate synthase: Thena_1770.
(10) From the product of step 8: 6-Hydroxymethyl-7,8-dihydropterin diphosphate => Dihydropteroate. 6-Hydroxymethyl-7,8-dihydropterin diphosphate + 4-Aminobenzoate <=> Diphosphate + Dihydropteroate (R03067, EC 2.5.1.15). Catalysed by dihydropteroate synthase: Thena_1770.
(11) Dihydropteroate => Dihydrofolate. ATP + Dihydropteroate + L-Glutamate <=> ADP + Orthophosphate + Dihydrofolate (R02237, EC 6.3.2.12, 6.3.2.17). Catalysed by dihydrofolate synthase / folylpolyglutamate synthase: Thena_1335.
(12) Dihydrofolate <=> Tetrahydrofolate. Reaction R00936 or R00939.

[Reaction sequence 3 (genes listed for only part of it)]
(1) GTP => (8S)-3',8-Cyclo-7,8-dihydroguanosine 5'-triphosphate. GTP + S-Adenosyl-L-methionine + Reduced acceptor <=> (8S)-3',8-Cyclo-7,8-dihydroguanosine 5'-triphosphate + 5'-Deoxyadenosine + L-Methionine + Acceptor (R09394, EC 4.1.99.22). Catalysed by GTP 3',8-cyclase: Thena_0962.
(2) (8S)-3',8-Cyclo-7,8-dihydroguanosine 5'-triphosphate => Precursor Z. (8S)-3',8-Cyclo-7,8-dihydroguanosine 5'-triphosphate + H2O <=> Precursor Z + Diphosphate (R11372, EC 4.6.1.17). Catalysed by cyclic pyranopterin monophosphate synthase: Thena_0961.
(3) Precursor Z => Molybdopterin. Reaction R09395.
(4) Molybdopterin => Adenylated molybdopterin. ATP + Molybdopterin <=> Diphosphate + Adenylated molybdopterin (R09726, EC 2.7.7.75). Catalysed by molybdopterin adenylyltransferase: Thena_0960.
(5) Adenylated molybdopterin => Molybdoenzyme molybdenum cofactor. Adenylated molybdopterin + Molybdate <=> Molybdoenzyme molybdenum cofactor + AMP + H2O (R09735, EC 2.10.1.1). Catalysed by molybdopterin molybdotransferase: Thena_0959, Thena_0963, Thena_0964, Thena_1804.

[Further reactions]
GTP => 2,5-Diamino-6-(5-phospho-D-ribosylamino)pyrimidin-4(3H)-one. GTP + 4 H2O <=> Formate + 2,5-Diamino-6-(5-phospho-D-ribosylamino)pyrimidin-4(3H)-one + 2 Orthophosphate (R00425, EC 3.5.4.25). Catalysed by 3,4-dihydroxy 2-butanone 4-phosphate synthase / GTP cyclohydrolase II: Thena_1542.
7,8-Dihydroneopterin 3'-triphosphate => 6-Pyruvoyltetrahydropterin. 7,8-Dihydroneopterin 3'-triphosphate <=> 6-Pyruvoyltetrahydropterin + Triphosphate (R04286, EC 4.2.3.12). Catalysed by 6-pyruvoyltetrahydropterin/6-carboxytetrahydropterin synthase: Thena_0977, Thena_1469.
4-(beta-D-Ribofuranosyl)aniline 5'-phosphate + 6-Hydroxymethyl-7,8-dihydropterin diphosphate => N-[(7,8-Dihydropterin-6-yl)methyl]-4-(beta-D-ribofuranosyl)aniline 5'-phosphate. 6-Hydroxymethyl-7,8-dihydropterin diphosphate + 4-(beta-D-Ribofuranosyl)aniline 5'-phosphate <=> N-[(7,8-Dihydropterin-6-yl)methyl]-4-(beta-D-ribofuranosyl)aniline 5'-phosphate + Diphosphate (R10339, EC 2.5.1.105). Catalysed by 7,8-dihydropterin-6-yl-methyl-4-(beta-D-ribofuranosyl)aminobenzene 5'-phosphate synthase: Thena_0188, Thena_0708, Thena_1105.
Tetrahydrofolate <=> THF-L-glutamate. ATP + Tetrahydrofolate + L-Glutamate <=> ADP + Orthophosphate + THF-L-glutamate (R00942, EC 6.3.2.17). Catalysed by dihydrofolate synthase / folylpolyglutamate synthase: Thena_1335.
Chorismate => 4-Amino-4-deoxychorismate. Chorismate + L-Glutamine <=> 4-Amino-4-deoxychorismate + L-Glutamate (R01716, EC 2.6.1.85). Catalysed by para-aminobenzoate synthetase component I: Thena_0348.
4-Amino-4-deoxychorismate => 4-Aminobenzoate. 4-Amino-4-deoxychorismate <=> 4-Aminobenzoate + Pyruvate (R05553, EC 4.1.3.38). Catalysed by 4-amino-4-deoxychorismate lyase: Thena_0349.
THF-polyglutamate <=> THF-polyglutamate. ATP + THF-polyglutamate(n) + L-Glutamate <=> ADP + Orthophosphate + THF-polyglutamate(n+1) (R04241, EC 6.3.2.17). Catalysed by dihydrofolate synthase / folylpolyglutamate synthase: Thena_1335.

Name of this pathway: Folate biosynthesis - Thermodesulfobium narugense
KEGG pathway tnr00790
Class: Metabolism > Metabolism of cofactors and vitamins

[Modules complete in this genome]
PreQ1 biosynthesis, GTP => 7-Aminomethyl-7-deazaguanine (M00988)
